A KEGG organism pathway
Organism: Bacillus kandeliae (Prokaryotes > Bacteria > Bacilli > Bacillus)
Projected from a reference pathway through KEGG orthologs, so not all of it need apply to this organism.
Only part of this genome's gene assignments is listed here.

[Reaction sequence 1 (genes listed for only part of it)]
Step 1: L-Aspartate => 4-Phospho-L-aspartate. ATP + L-Aspartate <=> ADP + 4-Phospho-L-aspartate (R00480, EC 2.7.2.4). Catalysed by aspartate kinase: dapG (WDJ61_07090).
Step 2: 4-Phospho-L-aspartate => L-Aspartate 4-semialdehyde. L-Aspartate 4-semialdehyde + Orthophosphate + NADP+ <=> 4-Phospho-L-aspartate + NADPH + H+ (R02291, EC 1.2.1.11). Catalysed by aspartate-semialdehyde dehydrogenase: asd (WDJ61_07085).
Step 3: L-Aspartate 4-semialdehyde => (2S,4S)-4-Hydroxy-2,3,4,5-tetrahydrodipicolinate. L-Aspartate 4-semialdehyde + Pyruvate <=> (2S,4S)-4-Hydroxy-2,3,4,5-tetrahydrodipicolinate + H2O (R10147, EC 4.3.3.7). Catalysed by 4-hydroxy-tetrahydrodipicolinate synthase: dapA (WDJ61_07095).
Step 4: (2S,4S)-4-Hydroxy-2,3,4,5-tetrahydrodipicolinate => 2,3,4,5-Tetrahydrodipicolinate. 2,3,4,5-Tetrahydrodipicolinate + NAD+ + H2O <=> (2S,4S)-4-Hydroxy-2,3,4,5-tetrahydrodipicolinate + NADH + H+ (R04198, EC 1.17.1.8). Catalysed by 4-hydroxy-tetrahydrodipicolinate reductase: dapB (WDJ61_11015). Alternatively: 2,3,4,5-Tetrahydrodipicolinate + NADP+ + H2O <=> (2S,4S)-4-Hydroxy-2,3,4,5-tetrahydrodipicolinate + NADPH + H+ (R04199, EC 1.17.1.8). Catalysed by 4-hydroxy-tetrahydrodipicolinate reductase: dapB.
Step 5: 2,3,4,5-Tetrahydrodipicolinate => N-Acetyl-L-2-amino-6-oxopimelate. 2,3,4,5-Tetrahydrodipicolinate + Acetyl-CoA + H2O <=> N-Acetyl-L-2-amino-6-oxopimelate + CoA (R04364, EC 2.3.1.89). Catalysed by tetrahydrodipicolinate N-acetyltransferase: dapD (WDJ61_06040).
Step 6: N-Acetyl-L-2-amino-6-oxopimelate => N6-Acetyl-LL-2,6-diaminoheptanedioate. Reaction R04467.
Step 7: N6-Acetyl-LL-2,6-diaminoheptanedioate <=> LL-2,6-Diaminoheptanedioate. Reaction R02733.
Step 8: LL-2,6-Diaminoheptanedioate <=> meso-2,6-Diaminoheptanedioate (R02735, EC 5.1.1.7). Catalysed by diaminopimelate epimerase: dapF (WDJ61_09535).
Step 9: meso-2,6-Diaminoheptanedioate => L-Lysine. meso-2,6-Diaminoheptanedioate <=> L-Lysine + CO2 (R00451, EC 4.1.1.20). Catalysed by diaminopimelate decarboxylase: lysA (WDJ61_11720).

[Further reactions]
* N-Succinyl-LL-2,6-diaminoheptanedioate => LL-2,6-Diaminoheptanedioate. N-Succinyl-LL-2,6-diaminoheptanedioate + H2O <=> Succinate + LL-2,6-Diaminoheptanedioate (R02734, EC 3.5.1.18). Catalysed by succinyl-diaminopimelate desuccinylase: pepV (WDJ61_13965).
* UDP-N-acetylmuramoyl-L-alanyl-gamma-D-glutamyl-meso-2,6-diaminopimelate => UDP-N-acetylmuramoyl-L-alanyl-D-glutamyl-6-carboxy-L-lysyl-D-alanyl-D-alanine. ATP + UDP-N-acetylmuramoyl-L-alanyl-gamma-D-glutamyl-meso-2,6-diaminopimelate + D-Alanyl-D-alanine <=> ADP + Orthophosphate + UDP-N-acetylmuramoyl-L-alanyl-D-glutamyl-6-carboxy-L-lysyl-D-alanyl-D-alanine (R04617, EC 6.3.2.10). Catalysed by UDP-N-acetylmuramoyl-tripeptide--D-alanyl-D-alanine ligase: murF (WDJ61_02235).

This pathway is Lysine biosynthesis - Bacillus kandeliae.
KEGG pathway bkn00300
Class: Metabolism > Amino acid metabolism

[Modules complete in this genome]
* Lysine biosynthesis, DAP aminotransferase pathway, aspartate => lysine (M00527)
* Lysine biosynthesis, acetyl-DAP pathway, aspartate => lysine (M00525)
